Isopentenyl diphosphate biosynthesis via mevalonate pathway in Laccaria amethystina LaAM-08-1

Class: Isoprenoid biosynthesis. Proteins placed by automatic annotation (unreviewed entries).

Sub-pathway: isopentenyl diphosphate from (R)-mevalonate
Step 1 of 3: mevalonate kinase (EC 2.7.1.36). Genes: K443DRAFT_670725 (A0A0C9XCX7)
  (R)-mevalonate + ATP = (R)-5-phosphomevalonate + ADP + H(+) [RHEA:17065]
Step 2 of 3: phosphomevalonate kinase (EC 2.7.4.2). Genes: K443DRAFT_678436 (A0A0C9Y077)
  (R)-5-phosphomevalonate + ATP = (R)-5-diphosphomevalonate + ADP [RHEA:16341]
Step 3 of 3: diphosphomevalonate decarboxylase (EC 4.1.1.33). Genes: K443DRAFT_677763 (A0A0C9XX47)
  (R)-5-diphosphomevalonate + ATP = isopentenyl diphosphate + ADP + CO2 + phosphate [RHEA:23732]
